MapMan bin: RNA processing (part 1 of 2)
Species: Triticum aestivum
Database: MapMan bin assignment (PLAZA 5.0)
Identifier: 16
Child terms with annotated genes: RNA processing > RNA 5'-end capping (22); RNA processing > messenger ribonucleoparticle (mRNP) export (104); RNA processing > organelle machinery (445); RNA processing > pre-mRNA splicing (485); RNA processing > RNA 3'-end processing (116); RNA processing > RNA surveillance (173); RNA processing > RNA modification (293); RNA processing > ribonuclease activities (59); RNA processing > RNA chaperone activities (24); RNA processing > mRNA sequestration (80); RNA processing > mRNA silencing (93)

RNA processing > RNA 5'-end capping (22):
- LOC123040154 (mRNA cap guanine-N7 methyltransferase 1)
- LOC123145400 (mRNA cap guanine-N7 methyltransferase 1)
- LOC123097487 (nuclear cap-binding protein subunit 1)
- LOC123051254 (mRNA-capping enzyme)
- LOC123092050 (nuclear cap-binding protein subunit 1)
- LOC123135686 (nuclear cap-binding protein subunit 1)
- LOC123127800 (nuclear cap-binding protein subunit 2)
- LOC123144796 (nuclear cap-binding protein subunit 2)
- LOC123085833 (nuclear cap-binding protein subunit 1)
- LOC123043384 (mRNA-capping enzyme)
- LOC123185733 (mRNA cap guanine-N7 methyltransferase 2)
- LOC123096366 (mRNA-capping enzyme)
- LOC123114450 (mRNA cap guanine-N7 methyltransferase 1)
- LOC123086552 (mRNA-capping enzyme)
- LOC123180667 (mRNA cap guanine-N7 methyltransferase 1)
- LOC123137448 (nuclear cap-binding protein subunit 2)
- LOC123138143 (mRNA cap guanine-N7 methyltransferase 1)
- LOC123046063 (mRNA cap guanine-N7 methyltransferase 2)
- LOC123049630 (mRNA cap guanine-N7 methyltransferase 2)
- LOC123128290 (mRNA cap guanine-N7 methyltransferase 1)
- LOC123091397 (mRNA-capping enzyme)
- LOC123187213 (mRNA-capping enzyme)

RNA processing > messenger ribonucleoparticle (mRNP) export (104):
- LOC543026 (THO complex subunit 4D)
- LOC123144699 (protein GLE1)
- LOC123121123 (THO complex subunit 3)
- LOC123156239 (THO complex subunit 4D)
- LOC123128204 (uncharacterized LOC123128204)
- LOC123069793 (DEAD-box ATP-dependent RNA helicase 15)
- LOC123120594 (THO complex subunit 4B)
- LOC123187931 (probable calcium-binding protein CML13)
- LOC123078156 (protein DELETION OF SUV3 SUPPRESSOR 1(I))
- LOC123079667 (SAC3 family protein A)
- LOC123145930 (leukocyte receptor cluster member 8 homolog)
- LOC123078347 (DEAD-box ATP-dependent RNA helicase 15)
- LOC123084882 (DEAD-box ATP-dependent RNA helicase 38)
- LOC123131971 (THO complex subunit 7B)
- LOC123190978 (zinc finger CCCH domain-containing protein 32)
- LOC123071061 (DEAD-box ATP-dependent RNA helicase 56)
- LOC123060758 (SMR domain-containing protein At5g58720)
- LOC123052729 (THO complex subunit 4B)
- LOC123092575 (THO complex subunit 4A)
- LOC123117726 (DEAD-box ATP-dependent RNA helicase 38)
- LOC123054262 (putative nuclear RNA export factor SDE5)
- LOC123145697 (THO complex subunit 5A)
- LOC123094024 (THO complex subunit 1)
- LOC123146359 (zinc finger CCCH domain-containing protein 19)
- LOC123145307 (uncharacterized LOC123145307)
- LOC123061084 (protein DELETION OF SUV3 SUPPRESSOR 1(I))
- LOC123143492 (THO complex subunit 7B)
- TraesCS2B03G1111400
- LOC123111880 (enhanced ethylene response protein 5)
- LOC123164230 (probable calcium-binding protein CML8)
- LOC123055125 (zinc finger CCCH domain-containing protein 32)
- LOC123061264 (DEAD-box ATP-dependent RNA helicase 15)
- LOC123051849 (SAC3 family protein B)
- LOC123051222 (THO complex subunit 4D)
- LOC123126158 (DEAD-box ATP-dependent RNA helicase 38)
- LOC123149969 (DEAD-box ATP-dependent RNA helicase 15)
- LOC123072582 (THO complex subunit 2)
- LOC123114618 (zinc finger CCCH domain-containing protein 34)
- LOC123182283 (SAC3 family protein A)
- TraesCS2A03G0185600
- LOC123136021 (THO complex subunit 7B)
- LOC123091728 (THO complex subunit 4B)
- LOC123187736 (SAC3 family protein B)
- LOC123111452 (THO complex subunit 4A)
- LOC123093207 (DEAD-box ATP-dependent RNA helicase 38)
- LOC123080780 (THO complex subunit 2)
- LOC123085468 (THO complex subunit 4A)
- LOC123063497 (THO complex subunit 2)
- LOC123121439 (enhanced ethylene response protein 5)
- LOC123063066 (THO complex subunit 2)
- LOC123103660 (enhanced ethylene response protein 5)
- TraesCS1B03G0155100
- LOC123097880 (THO complex subunit 4A)
- LOC123098471 (DEAD-box ATP-dependent RNA helicase 38)
- LOC123111657 (THO complex subunit 3)
- LOC123127596 (protein GLE1)
- LOC123043365 (THO complex subunit 4D)
- LOC123166567 (zinc finger CCCH domain-containing protein 34-like)
- LOC123071333 (SAC3 family protein A)
- LOC123092517 (protein MODIFIER OF SNC1 11)
- LOC123187182 (THO complex subunit 4D)
- LOC123111793 (THO complex subunit 6)
- LOC123047322 (zinc finger CCCH domain-containing protein 32)
- LOC123096711 (THO complex subunit 4B)
- LOC123121357 (THO complex subunit 6)
- LOC123136202 (SAC3 family protein A)
- LOC123071961 (THO complex subunit 2)
- LOC123133383 (SAC3 family protein C)
- LOC123052068 (probable calcium-binding protein CML13)
- LOC123043976 (SAC3 family protein B)
- TraesCS1D03G0105300
- LOC123164949 (THO complex subunit 4D)
- LOC123080266 (THO complex subunit 2)
- LOC123103266 (THO complex subunit 4A)
- LOC123129201 (zinc finger CCCH domain-containing protein 19)
- LOC123059285 (SAC3 family protein A)
- LOC123188670 (THO complex subunit 4B-like)
- LOC123044902 (THO complex subunit 4B)
- LOC123106180 (THO complex subunit 1)
- LOC123051518 (nuclear pore complex protein NUP214)
- LOC123190156 (putative nuclear RNA export factor SDE5)
- LOC123062515 (SAC3 family protein A)
- LOC123069673 (protein DELETION OF SUV3 SUPPRESSOR 1(I))
- LOC123097834 (protein MODIFIER OF SNC1 11)
- LOC123137330 (protein GLE1)
- LOC123085518 (protein MODIFIER OF SNC1 11)
- LOC123044189 (probable calcium-binding protein CML13)
- LOC123043644 (nuclear pore complex protein NUP214)
- LOC123082682 (DEAD-box ATP-dependent RNA helicase 38)
- LOC123188044 (protein GLE1-like)
- LOC123128578 (THO complex subunit 5A)
- LOC123103569 (THO complex subunit 6)
- TraesCS2A03G0206700
- LOC123103455 (THO complex subunit 3)
- LOC123182040 (SAC3 family protein C)
- LOC123183423 (DEAD-box ATP-dependent RNA helicase 15)
- LOC123156545 (probable calcium-binding protein CML8)
- LOC123051435 (nuclear pore complex protein NUP214)
- LOC123086296 (THO complex subunit 4A)
- LOC123138448 (THO complex subunit 5A)
- LOC123077837 (SMR domain-containing protein At5g58720)
- LOC123069315 (SMR domain-containing protein At5g58720)
- LOC123112562 (THO complex subunit 1)
- LOC123140127 (zinc finger CCCH domain-containing protein 19)

RNA processing > organelle machinery (445):
LOC100037561 LOC100415840 LOC101290653 LOC123039425 LOC123043721 LOC123043774 LOC123044103 LOC123044158 LOC123044258 LOC123044357 LOC123044365 LOC123044589 LOC123044592 LOC123044597 LOC123044832 LOC123044995 LOC123045506 LOC123045545 LOC123045696 LOC123045716 LOC123045835 LOC123045847 LOC123046540 LOC123046552 LOC123046630
LOC123046842 LOC123046966 LOC123047332 LOC123050562 LOC123050968 LOC123051233 LOC123051306 LOC123051580 LOC123051984 LOC123051986 LOC123052038 LOC123052231 LOC123052236 LOC123052453 LOC123052455 LOC123052790 LOC123052842 LOC123052877 LOC123052933 LOC123053359 LOC123053568 LOC123053589 LOC123053723 LOC123054397 LOC123054410
LOC123054503 LOC123054796 LOC123055135 LOC123056175 LOC123056826 LOC123060220 LOC123060262 LOC123060343 LOC123060386 LOC123060552 LOC123061137 LOC123061176 LOC123061224 LOC123061310 LOC123061375 LOC123061382 LOC123061445 LOC123061611 LOC123061903 LOC123061964 LOC123061974 LOC123062358 LOC123062407 LOC123062434 LOC123062593
LOC123062659 LOC123063065 LOC123063110 LOC123063509 LOC123063655 LOC123064803 LOC123066109 LOC123067502 LOC123068390 LOC123068715 LOC123068765 LOC123068872 LOC123068923 LOC123069051 LOC123069067 LOC123069116 LOC123069274 LOC123069719 LOC123069741 LOC123069766 LOC123069943 LOC123070022 LOC123070028 LOC123070087 LOC123070234
LOC123070502 LOC123070592 LOC123070661 LOC123070674 LOC123071133 LOC123071185 LOC123071411 LOC123071479 LOC123071960 LOC123072018 LOC123072614 LOC123076935 LOC123077224 LOC123077273 LOC123077399 LOC123077441 LOC123077571 LOC123077572 LOC123077638 LOC123077677 LOC123078206 LOC123078215 LOC123078296 LOC123078392 LOC123078481
LOC123078485 LOC123078538 LOC123078679 LOC123078913 LOC123078999 LOC123079075 LOC123079087 LOC123079495 LOC123079544 LOC123079571 LOC123079751 LOC123079816 LOC123080264 LOC123080303 LOC123080802 LOC123080962 LOC123084748 LOC123085267 LOC123085677 LOC123085958 LOC123085968 LOC123086079 LOC123086551 LOC123086594 LOC123087124
LOC123087309 LOC123087540 LOC123087713 LOC123087903 LOC123088232 LOC123088287 LOC123090837 LOC123091396 LOC123091438 LOC123091846 LOC123092005 LOC123092080 LOC123092335 LOC123092920 LOC123092961 LOC123093276 LOC123093333 LOC123095660 LOC123096365 LOC123096415 LOC123096989 LOC123097081 LOC123097667 LOC123098233 LOC123098615
LOC123102123 LOC123102148 LOC123102197 LOC123102215 LOC123102952 LOC123103244 LOC123103896 LOC123104000 LOC123104330 LOC123104375 LOC123104545 LOC123104826 LOC123104863 LOC123105028 LOC123105259 LOC123105323 LOC123105385 LOC123105562 LOC123105693 LOC123106979 LOC123107532 LOC123110263 LOC123110281 LOC123110364 LOC123110389
LOC123111110 LOC123111580 LOC123112127 LOC123112237 LOC123112612 LOC123112658 LOC123112820 LOC123113108 LOC123113146 LOC123113223 LOC123113321 LOC123113584 LOC123113656 LOC123113869 LOC123114023 LOC123114081 LOC123116524 LOC123119235 LOC123119304 LOC123119323 LOC123119392 LOC123119407 LOC123120100 LOC123120548 LOC123121690
LOC123121750 LOC123122098 LOC123122149 LOC123122303 LOC123122635 LOC123122833 LOC123123047 LOC123123054 LOC123123112 LOC123123175 LOC123123381 LOC123123512 LOC123123719 LOC123123932 LOC123127212 LOC123127243 LOC123127409 LOC123127439 LOC123127761 LOC123128002 LOC123128093 LOC123128106 LOC123128281 LOC123128420 LOC123128439
LOC123128542 LOC123128668 LOC123128778 LOC123129894 LOC123131677 LOC123132161 LOC123132192 LOC123132432 LOC123132442 LOC123133074 LOC123133516 LOC123134631 LOC123135495 LOC123136192 LOC123136519 LOC123137233 LOC123137252 LOC123137482 LOC123137893 LOC123138137 LOC123138288 LOC123138310 LOC123138409 LOC123138412 LOC123138724
LOC123139135 LOC123142269 LOC123142913 LOC123143070 LOC123143638 LOC123143697 LOC123143727 LOC123144017 LOC123144479 LOC123144543 LOC123144840 LOC123145097 LOC123145195 LOC123145392 LOC123145542 LOC123145560 LOC123145668 LOC123145803 LOC123145916 LOC123146013 LOC123147309 LOC123147424 LOC123147426 LOC123147706 LOC123147897
LOC123148327 LOC123148580 LOC123149344 LOC123149362 LOC123149629 LOC123149835 LOC123150204 LOC123150321 LOC123150401 LOC123150505 LOC123150741 LOC123151430 LOC123151454 LOC123151938 LOC123152008 LOC123153502 LOC123154244 LOC123154389 LOC123154803 LOC123155682 LOC123155820 LOC123155987 LOC123156715 LOC123156915 LOC123157061
LOC123158068 LOC123158147 LOC123158999 LOC123159631 LOC123159689 LOC123159787 LOC123159924 LOC123159932 LOC123159941 LOC123160358 LOC123160510 LOC123161031 LOC123161778 LOC123163796 LOC123164442 LOC123164894 LOC123164939 LOC123164958 LOC123165259 LOC123165327 LOC123166037 LOC123166464 LOC123167205 LOC123167472 LOC123167502
LOC123167528 LOC123168073 LOC123168959 LOC123168974 LOC123169596 LOC123169609 LOC123172480 LOC123175101 LOC123176868 LOC123180145 LOC123180187 LOC123180422 LOC123180936 LOC123181543 LOC123181551 LOC123181638 LOC123181963 LOC123182002 LOC123182052 LOC123182797 LOC123183222 LOC123186196 LOC123186937 LOC123187515 LOC123187853
LOC123187907 LOC123188160 LOC123188337 LOC123188339 LOC123188435 LOC123188625 LOC123188722 LOC123188761 LOC123188768 LOC123188868 LOC123189262 LOC123189293 LOC123189463 LOC123189487 LOC123189597 LOC123189599 LOC123190280 LOC123190288 LOC123190359 LOC123190638 LOC123190974 LOC123190988 LOC543186 TraesCS1A03G0539400 TraesCS1A03G0650400
TraesCS1A03G1052600 TraesCS1B03G1252000 TraesCS1D03G1018100 TraesCS2A03G0238800 TraesCS2A03G0368400 TraesCS2A03G0405200 TraesCS2B03G0489900 TraesCS2D03G0249100 TraesCS2D03G0386400 TraesCS2D03G0709900 TraesCS2D03G0790600 TraesCS2D03G1065700 TraesCS3A03G0073200 TraesCS3A03G0272700 TraesCS3A03G0298000 TraesCS3A03G0312100 TraesCS3A03G0357400 TraesCS3B03G0370200 TraesCS3B03G0386300 TraesCS3B03G0941800 TraesCS3D03G0306200 TraesCS3D03G1120900 TraesCS4A03G0695400 TraesCS4A03G0797600 TraesCS4A03G1055700
TraesCS4B03G0100400 TraesCS4D03G0069700 TraesCS4D03G0083000 TraesCS5B03G1034000 TraesCS5B03G1354300 TraesCS5D03G1224000 TraesCS6A03G0843900 TraesCS6B03G0329200 TraesCS6B03G0351300 TraesCS6B03G0781100 TraesCS6B03G1010700 TraesCS6D03G0717400 TraesCS7A03G0971400 TraesCS7A03G1043200 TraesCS7B03G0663400 TraesCS7B03G0883600 TraesCS7B03G0970700 TraesCS7D03G0501500 TraesCS7D03G0910000 TraesCS7D03G0996000

RNA processing > pre-mRNA splicing (485):
LOC123139467, LOC123166963, LOC780657, LOC123069820, LOC123046529, LOC123054276, TraesCS2A03G0335800, LOC123110035, LOC123181118, LOC123044715, LOC123078965, LOC123053084, LOC123180562, LOC123098033, LOC123043736, LOC123113574, LOC123182944, LOC123053594, LOC123095684, LOC123186572, LOC123079818, LOC123085875, LOC123143093, LOC123050970, LOC123164762,
TraesCS3B03G0514500, LOC123137225, LOC123159366, LOC123097287, LOC123121943, LOC123164330, TraesCS7D03G0819600, LOC123122219, LOC123091964, LOC123149969, LOC123167833, LOC123190633, LOC123043217, LOC123087524, LOC123092677, LOC123106193, LOC123172626, LOC123085945, LOC780655, LOC123152974, LOC123184823, LOC123132227, LOC123137394, LOC123088153, LOC123087567,
LOC123168453, LOC123113800, LOC123113625, LOC123189061, LOC123191664, LOC123181239, LOC123054791, LOC123136182, LOC123059698, LOC123144104, LOC123092587, TraesCS5B03G0720300, LOC123106211, LOC123166130, LOC123078766, LOC123061264, TraesCS3B03G0880700, LOC123122652, LOC123186938, LOC123069542, LOC123143769, LOC123165310, TraesCS3A03G0193000, TraesCS2B03G0611700, LOC123132175,
TraesCS1A03G0969400, LOC123052809, LOC123078953, LOC123106446, LOC123046952, LOC123069793, LOC123154346, LOC123180985, LOC123103608, TraesCS4B03G0048600, TraesCS3B03G1099900, LOC123060771, LOC123097277, TraesCS7B03G0455200, LOC123054340, LOC123113908, TraesCS5D03G0651200, LOC123125080, LOC123143023, LOC123098972, LOC123112743, LOC123054792, LOC123160113, TraesCS5D03G0061600, LOC123044718,
LOC123150795, LOC123097994, LOC123068873, LOC123157702, LOC123134847, LOC123085072, LOC123131876, LOC123162176, TraesCS6B03G0974500, LOC123119693, LOC123098104, LOC123044996, TraesCS2A03G0364800, LOC123071481, LOC123120295, LOC123069120, LOC123123098, LOC123104186, LOC123092004, LOC123134673, LOC123182188, LOC123128729, LOC123105498, LOC123087129, LOC123045581,
LOC780697, LOC123095856, LOC123085934, LOC123069635, LOC123078026, LOC123061506, LOC123180748, LOC780696, LOC123154525, LOC123088262, LOC123097378, TraesCS7A03G1214100, LOC123085623, LOC123183423, LOC123086367, LOC123085362, LOC123071901, TraesCS4D03G0758200, LOC123165887, TraesCS2B03G1480700, LOC123066691, LOC123120834, LOC123166120, LOC123096610, LOC123181869,
LOC123182155, LOC123143694, LOC123170041, LOC123190632, LOC123131708, LOC123082366, TraesCS2D03G1252800, LOC123157819, LOC123079875, LOC123182894, LOC123155675, LOC123060877, LOC123078054, LOC123187846, TraesCS4B03G0518900, LOC123093729, LOC123053420, LOC123092738, LOC123069565, LOC123147659, LOC123088443, LOC123085974, LOC123145367, LOC123043992, LOC123071061,
LOC123092024, LOC123111825, LOC123166711, LOC123095842, LOC123063528, LOC123145919, LOC123162187, LOC123067048, LOC123147998, LOC123132485, LOC123147611, TraesCS6A03G0820900, LOC123042116, LOC123144048, LOC123181175, LOC123127660, TraesCS5A03G0124700, LOC123146294, LOC123182593, LOC123122160, LOC123183428, LOC123136091, LOC123110147, LOC123116517, LOC123149369,
TraesCS2A03G0357400, LOC123070555, LOC123092404, LOC123123299, LOC123114517, LOC123096754, LOC123104384, LOC123085922, LOC123060980, TraesCS5D03G0725600, LOC123053147, LOC780665, LOC123040892, LOC123045251, LOC123092118, LOC123124323, LOC123048333, LOC123115773, LOC123127631, LOC123092984, LOC123078062, LOC123090931, LOC123189325, LOC123086149, LOC123097730,
LOC123151931, LOC123069327, LOC123150293, LOC123114407, LOC123054782, TraesCS2B03G0355400, LOC123135111, LOC123140034, LOC123136208, LOC123182694, LOC123078916, LOC123163807, LOC123135841, LOC123077397, LOC123157464, LOC123122256, LOC123180619, LOC123046373, LOC123161594, LOC123062661, LOC123123772, LOC123087863, LOC123044988, LOC123135517, LOC123105909,
TraesCS4B03G0413200, LOC123078586, LOC123051591, LOC123051861, LOC123181130, LOC123062718, LOC123165324, LOC123088039, LOC123143713, LOC123099475, TraesCS6B03G0652200, LOC123181258, LOC123181405, LOC123131067, LOC123060341, LOC123119632, TraesCS6B03G0276700, LOC123143060, LOC123051967, LOC123104722, LOC123061714, TraesCS1A03G0460400, LOC123169807, LOC123157181, LOC123123415,
LOC123148105, LOC123099135, LOC123160611, LOC123149724, LOC123060562, LOC123144063, LOC123138118, LOC123143496, LOC123144763, LOC123113946, LOC123051694, TraesCS7A03G0195800, LOC123060984, LOC123106044, LOC123137440, LOC123085691, LOC123132065, TraesCS3D03G0076700, TraesCS2A03G0713900, LOC123094041, LOC123180114, LOC123147364, LOC123149143, TraesCS3B03G0235200, LOC123078347,
LOC123155830, LOC123072629, LOC123164316, LOC123058087, LOC123148507, TraesCS2B03G1467900, LOC123097510, LOC123150349, LOC123086075, LOC123144786, LOC123168850, LOC123114359, LOC123135471, LOC123148232, LOC123159630, LOC123091820, TraesCS7D03G0701900, LOC123123853, LOC123080220, LOC123045297, LOC123131673, LOC123069627, LOC123039238, LOC123051890, LOC780660,
TraesCS2D03G0381500, LOC123189490, LOC123078294, LOC123101895, LOC123147398, LOC123145836, LOC123128900, LOC123137416, LOC123136556, LOC123139664, LOC123098258, LOC123121808, LOC123063710, LOC123147247, LOC123052578, LOC123144742, LOC123092694, LOC123114268, TraesCS2B03G0476700, LOC123090833, LOC123136263, LOC123121383, LOC123086273, LOC123068907, LOC123187745,
LOC123055025, LOC123189044, LOC123164558, LOC123099084, LOC123147479, LOC123086232, LOC123153198, LOC123092812, LOC123097399, LOC123172605, LOC123127464, LOC123078109, LOC123127673, LOC123132158, LOC123110046, LOC123070505, LOC123052534, LOC123061814, TraesCS4D03G0757600, TraesCS6A03G1026800, LOC123105598, LOC123144010, LOC123118999, LOC123180957, LOC123161029,
LOC123045720, LOC123053136, LOC123158162, LOC123069570, LOC123062384, LOC123135548, LOC123145568, LOC123061862, LOC123095963, LOC123091678, LOC123152387, LOC123087284, LOC123104494, LOC123053202, LOC123167533, LOC123144527, LOC123099862, LOC123103356, LOC123181875, TraesCS7B03G1095200, TraesCS7B03G0531600, LOC123136591, LOC123150004, LOC123077652, LOC123061036,
LOC123148229, LOC123111553, LOC123143605, LOC123087029, LOC123087927, LOC123045311, LOC123188538, TraesCS7B03G0258000, LOC123044095, LOC123161401, LOC123085305, LOC123052025, LOC123077245, LOC123144642, TraesCS1D03G0942400, LOC123147940, LOC123112666, LOC123129630, LOC123097981, LOC123163862, LOC123134672, LOC123071084, LOC123063010, LOC123046962, LOC123069366,
TraesCS6A03G0565100, LOC123044268, TraesCS7A03G0464400, LOC123087670, LOC123097400, LOC123077850, LOC123133173, LOC123110405, LOC123080815, TraesCS1B03G0531100, LOC123049387, LOC123152104, LOC123190880, LOC123061234, LOC123143120, LOC123046961, LOC123090841, LOC123160901, TraesCS1D03G0136900, LOC123085205, LOC123122649, LOC123085348, LOC123165098, LOC123138913, LOC123047226,
LOC123190623, LOC123102480, LOC123094071, LOC123188677, LOC123128270, LOC123080932, LOC123047475, LOC123070314, LOC123093863, LOC123093955, LOC123114360, LOC123188993, LOC123191863, LOC123155944, LOC123131644, LOC123070150, LOC123110686, LOC123104449, LOC123057691, LOC123132020, TraesCS5A03G1173600, LOC123112777, LOC123072757, LOC123167054, LOC123105306,
LOC123157436, LOC123166438, TraesCS5B03G0922900, LOC123090669, LOC123097035, LOC780668, LOC123123959, LOC123124010, LOC123145861, LOC123065971

RNA processing > RNA 3'-end processing (116):
- LOC123041476 (nuclear poly(A) polymerase 4)
- LOC123042031 (nuclear poly(A) polymerase 4-like)
- LOC123043369 (probable cleavage and polyadenylation specificity factor subunit 1)
- LOC123043511 (symplekin)
- LOC123043606 (nuclear poly(A) polymerase 3)
- LOC123049461 (nuclear poly(A) polymerase 4-like)
